Organism: Prosthecodimorpha hirschii. Proteins placed by automatic annotation (unreviewed entries).

Member: lipid IVA 3-deoxy-D-manno-octulosonic acid transferase (EC 2.4.99.12). Genes: ABB55_20115 (A0A0P6VSN9)
  lipid IVA (E. coli) + CMP-3-deoxy-beta-D-manno-octulosonate = alpha-Kdo-(2->6)-lipid IVA (E. coli) + CMP + H(+) [RHEA:28066]

Pathway: LPS core biosynthesis (bacterial outer membrane biogenesis) in Prosthecodimorpha hirschii.
